Pathway: Ribosome - Niabella defluvii
KEGG pathway ndf03010
Organism: Niabella defluvii (Prokaryotes > Bacteria > Bacteroidota > Niabella)
Genes are placed on KEGG's reference pathway by orthology. The organism may not use every step.
Only part of this genome's gene assignments is listed here.
Class: Genetic Information Processing > Translation

[Genes]
rplJ (KRR40_08610): large subunit ribosomal protein L10 [K02864]
rplO (KRR40_30180): large subunit ribosomal protein L15 [K02876]
rplQ (KRR40_20285): large subunit ribosomal protein L17 [K02879]
rplR (KRR40_30165): large subunit ribosomal protein L18 [K02881]
rplT (KRR40_07605): large subunit ribosomal protein L20 [K02887]
rplU (KRR40_35805): large subunit ribosomal protein L21 [K02888]
rplV (KRR40_30110): large subunit ribosomal protein L22 [K02890]
rplW (KRR40_30095): large subunit ribosomal protein L23 [K02892]
rpmC (KRR40_30125): large subunit ribosomal protein L29 [K02904]
rpmD (KRR40_30175): large subunit ribosomal protein L30 [K02907]
rpmF (KRR40_00755): large subunit ribosomal protein L32 [K02911]
rpmH (KRR40_10905): large subunit ribosomal protein L34 [K02914]
rpmI (KRR40_07610): large subunit ribosomal protein L35 [K02916]
rplL (KRR40_08605): large subunit ribosomal protein L7/L12 [K02935]
rpsK (KRR40_20270): small subunit ribosomal protein S11 [K02948]
rpsM (KRR40_20265): small subunit ribosomal protein S13 [K02952]
rpsO (KRR40_45305): small subunit ribosomal protein S15 [K02956]
rpsU (KRR40_03925): small subunit ribosomal protein S21 [K02970]
rpsC (KRR40_30115): small subunit ribosomal protein S3 [K02982]
rpsD (KRR40_20275): small subunit ribosomal protein S4 [K02986]
